L-proline degradation into L-glutamate in Sinorhizobium sojae CCBAU 05684

Class: Amino-acid degradation. Proteins placed by automatic annotation (unreviewed entries).

Sub-pathway: L-glutamate from L-proline
Step 2 of 2: L-glutamate gamma-semialdehyde dehydrogenase (EC 1.2.1.88); proline dehydrogenase (EC 1.5.5.2). Genes: SJ05684_c00860 (A0A249P6J3)
  L-glutamate 5-semialdehyde + NAD(+) + H2O = L-glutamate + NADH + 2 H(+) [RHEA:30235]
  L-proline + a quinone = (S)-1-pyrroline-5-carboxylate + a quinol + H(+) [RHEA:23784]
